Fatty acids biosynthesis in Anaerohalosphaera lusitana ST-NAGAB-D1

Genome GCF_002007645.1 (Planctomycetota); 11 of 15 orthologous groups present.

- AccA, Acetyl-CoA carboxylase alpha subunit (COG0825; EC 6.4.1.2): STSP2_RS10560 (WP_146662491.1, 361 aa)
- AccB, Biotin carboxyl carrier protein (COG0511): STSP2_RS03275 (WP_146659817.1, 164 aa)
- AccC, Biotin carboxylase (COG0439; EC 6.3.4.14): STSP2_RS06620 (WP_169853046.1, 438 aa)
- AccD, Acetyl-CoA carboxylase beta subunit (COG0777; EC 6.4.1.2): STSP2_RS03775 (WP_146659987.1, 281 aa)
- FabD, Malonyl CoA-acyl carrier protein transacylase (COG0331; EC 2.3.1.39): STSP2_RS11290 (WP_146662724.1, 316 aa)
- FabH, 3-oxoacyl-[acyl-carrier-protein] synthase III (COG0332; EC 2.3.1.41;EC 2.3.1.180): STSP2_RS11285 (WP_146662722.1, 336 aa)
- FabG, 3-oxoacyl-[acyl-carrier-protein] reductase (COG1028; EC 1.1.1.100): STSP2_RS08665 (WP_146661805.1, 269 aa), STSP2_RS11295 (WP_146662726.1, 245 aa), STSP2_RS11735 (WP_146662881.1, 282 aa), STSP2_RS14265 (WP_146663411.1, 253 aa), STSP2_RS15430 (WP_146663626.1, 253 aa)
- FabA, 3-hydroxymyristoyl/3-hydroxydecanoyl-[acyl carrier protein] dehydratase (COG0764; EC 4.2.1.59): STSP2_RS02330 (WP_146659497.1, 436 aa), STSP2_RS08330 (WP_146661652.1, 156 aa), STSP2_RS09675 (WP_146662176.1, 162 aa), STSP2_RS09685 (WP_205847856.1, 162 aa)
- FabB, 3-oxoacyl-[acyl-carrier-protein] synthase (COG0304; EC 2.3.1.41): STSP2_RS09665 (WP_146662172.1, 435 aa), STSP2_RS09670 (WP_146662174.1, 440 aa), STSP2_RS11305 (WP_146662728.1, 414 aa)
- CaiA, Acyl-CoA dehydrogenase (COG1960; EC 1.3.99.-): STSP2_RS08250 (WP_146661626.1, 596 aa)
- AcpP, Acyl carrier protein (COG0236): STSP2_RS11300 (WP_146664056.1, 83 aa)
Not found in this genome: FabI (COG0623), PaaJ (COG0183), FadB (COG1250), CaiD (COG1024)
